A KEGG organism pathway
Organism: Luteibacter anthropi (Prokaryotes > Bacteria > other Gammaproteobacteria > Luteibacter)
Projected from a reference pathway through KEGG orthologs, so not all of it need apply to this organism.

## Reaction sequence 1 (genes listed for only part of it)
1) GTP => Formamidopyrimidine nucleoside triphosphate. GTP + H2O <=> Formamidopyrimidine nucleoside triphosphate (R00428, EC 3.5.4.16). Catalysed by GTP cyclohydrolase IA: folE (KR767_04725); GTP cyclohydrolase IB: KR767_14400.
2) Formamidopyrimidine nucleoside triphosphate => 2,5-Diaminopyrimidine nucleoside triphosphate. Formamidopyrimidine nucleoside triphosphate + H2O <=> 2,5-Diaminopyrimidine nucleoside triphosphate + Formate (R05046, EC 3.5.4.16). Catalysed by GTP cyclohydrolase IA: folE; GTP cyclohydrolase IB: KR767_14400.
3) 2,5-Diaminopyrimidine nucleoside triphosphate <=> 2,5-Diamino-6-(5'-triphosphoryl-3',4'-trihydroxy-2'-oxopentyl)-amino-4-oxopyrimidine (R05048, EC 3.5.4.16). Catalysed by GTP cyclohydrolase IA: folE; GTP cyclohydrolase IB: KR767_14400.
4) 2,5-Diamino-6-(5'-triphosphoryl-3',4'-trihydroxy-2'-oxopentyl)-amino-4-oxopyrimidine => 7,8-Dihydroneopterin 3'-triphosphate. 7,8-Dihydroneopterin 3'-triphosphate + H2O <=> 2,5-Diamino-6-(5'-triphosphoryl-3',4'-trihydroxy-2'-oxopentyl)-amino-4-oxopyrimidine (R04639, EC 3.5.4.16). Catalysed by GTP cyclohydrolase IA: folE; GTP cyclohydrolase IB: KR767_14400.
5) 7,8-Dihydroneopterin 3'-triphosphate => Dihydroneopterin phosphate. Reaction R04638. No gene is listed for this step.
6) Dihydroneopterin phosphate => 7,8-Dihydroneopterin. Reaction R04621. No gene is listed for this step.
* Alternative to steps 5-6: 7,8-Dihydroneopterin 3'-triphosphate => 7,8-Dihydroneopterin. 7,8-Dihydroneopterin 3'-triphosphate + 3 H2O <=> 7,8-Dihydroneopterin + 3 Orthophosphate (R04620, EC 3.1.3.1). Catalysed by alkaline phosphatase D: KR767_18090.
7) 7,8-Dihydroneopterin => 6-(Hydroxymethyl)-7,8-dihydropterin. 7,8-Dihydroneopterin <=> Glycolaldehyde + 6-(Hydroxymethyl)-7,8-dihydropterin (R03504, EC 4.1.2.25). Catalysed by 7,8-dihydroneopterin aldolase/epimerase/oxygenase: folB (KR767_08655).
8) 6-(Hydroxymethyl)-7,8-dihydropterin => 6-Hydroxymethyl-7,8-dihydropterin diphosphate. ATP + 6-(Hydroxymethyl)-7,8-dihydropterin <=> AMP + 6-Hydroxymethyl-7,8-dihydropterin diphosphate (R03503, EC 2.7.6.3). Catalysed by 2-amino-4-hydroxy-6-hydroxymethyldihydropteridine diphosphokinase: folK (KR767_08665), folK (KR767_13595).
9) From the product of step 7: 6-(Hydroxymethyl)-7,8-dihydropterin => Dihydropteroate. 6-(Hydroxymethyl)-7,8-dihydropterin + 4-Aminobenzoate <=> Dihydropteroate + H2O (R03066, EC 2.5.1.15). Catalysed by dihydropteroate synthase: folP (KR767_15240).
10) From the product of step 8: 6-Hydroxymethyl-7,8-dihydropterin diphosphate => Dihydropteroate. 6-Hydroxymethyl-7,8-dihydropterin diphosphate + 4-Aminobenzoate <=> Diphosphate + Dihydropteroate (R03067, EC 2.5.1.15). Catalysed by dihydropteroate synthase: folP.
11) Dihydropteroate => Dihydrofolate. ATP + Dihydropteroate + L-Glutamate <=> ADP + Orthophosphate + Dihydrofolate (R02237, EC 6.3.2.12, 6.3.2.17). Catalysed by dihydrofolate synthase / folylpolyglutamate synthase: folC (KR767_20790).
12) Dihydrofolate <=> Tetrahydrofolate. Tetrahydrofolate + NAD+ <=> Dihydrofolate + NADH + H+ (R00936, EC 1.5.1.3). Catalysed by dihydrofolate reductase: KR767_13180. Alternatively: Tetrahydrofolate + NADP+ <=> Dihydrofolate + NADPH + H+ (R00939, EC 1.5.1.3). Catalysed by dihydrofolate reductase: KR767_13180.

## Reaction sequence 2
1) GTP => Formamidopyrimidine nucleoside triphosphate. Reaction R00428 (folE, KR767_14400), as in step 1 of reaction sequence 1.
2) Formamidopyrimidine nucleoside triphosphate => 2,5-Diaminopyrimidine nucleoside triphosphate. Reaction R05046 (folE, KR767_14400), as in step 2 of reaction sequence 1.
3) 2,5-Diaminopyrimidine nucleoside triphosphate => 2,5-Diamino-6-(5'-triphosphoryl-3',4'-trihydroxy-2'-oxopentyl)-amino-4-oxopyrimidine. Reaction R05048 (folE, KR767_14400), as in step 3 of reaction sequence 1.
4) 2,5-Diamino-6-(5'-triphosphoryl-3',4'-trihydroxy-2'-oxopentyl)-amino-4-oxopyrimidine => 7,8-Dihydroneopterin 3'-triphosphate. Reaction R04639 (folE, KR767_14400), as in step 4 of reaction sequence 1.
5) 7,8-Dihydroneopterin 3'-triphosphate => 6-Carboxy-5,6,7,8-tetrahydropterin. 7,8-Dihydroneopterin 3'-triphosphate + H2O <=> 6-Carboxy-5,6,7,8-tetrahydropterin + Acetaldehyde + Triphosphate (R09959, EC 4.1.2.50). Catalysed by 6-pyruvoyltetrahydropterin/6-carboxytetrahydropterin synthase: queD (KR767_08125).
6) 6-Carboxy-5,6,7,8-tetrahydropterin => 7-Carboxy-7-carbaguanine. 6-Carboxy-5,6,7,8-tetrahydropterin <=> 7-Carboxy-7-carbaguanine + Ammonia (R10002, EC 4.3.99.3). Catalysed by 7-carboxy-7-deazaguanine synthase: queE (KR767_10955).
7) 7-Carboxy-7-carbaguanine => 7-Cyano-7-carbaguanine. 2 ATP + Ammonia + 7-Carboxy-7-carbaguanine <=> 2 AMP + 2 Diphosphate + 7-Cyano-7-carbaguanine (R09978, EC 6.3.4.20). Catalysed by 7-cyano-7-deazaguanine synthase: queC (KR767_10960).
8) 7-Cyano-7-carbaguanine => 7-Aminomethyl-7-carbaguanine. 7-Aminomethyl-7-carbaguanine + 2 NADP+ <=> 7-Cyano-7-carbaguanine + 2 NADPH + 2 H+ (R07605, EC 1.7.1.13). Catalysed by 7-cyano-7-deazaguanine reductase: queF (KR767_05225).

## Further reactions
* GTP => 2,5-Diamino-6-(5-phospho-D-ribosylamino)pyrimidin-4(3H)-one. GTP + 4 H2O <=> Formate + 2,5-Diamino-6-(5-phospho-D-ribosylamino)pyrimidin-4(3H)-one + 2 Orthophosphate (R00425, EC 3.5.4.25). Catalysed by GTP cyclohydrolase II: KR767_17190; 3,4-dihydroxy 2-butanone 4-phosphate synthase / GTP cyclohydrolase II: ribB (KR767_11395).
* 7,8-Dihydroneopterin 3'-triphosphate => 6-Pyruvoyltetrahydropterin. 7,8-Dihydroneopterin 3'-triphosphate <=> 6-Pyruvoyltetrahydropterin + Triphosphate (R04286, EC 4.2.3.12). Catalysed by 6-pyruvoyltetrahydropterin/6-carboxytetrahydropterin synthase: queD.
* GTP => (8S)-3',8-Cyclo-7,8-dihydroguanosine 5'-triphosphate. GTP + S-Adenosyl-L-methionine + Reduced acceptor <=> (8S)-3',8-Cyclo-7,8-dihydroguanosine 5'-triphosphate + 5'-Deoxyadenosine + L-Methionine + Acceptor (R09394, EC 4.1.99.22). Catalysed by GTP 3',8-cyclase: moaA (KR767_12265).
* Precursor Z => Molybdopterin. Precursor Z + 2 Thiocarboxy-[sulfur-carrier protein] <=> Molybdopterin + 2 Sulfur-carrier protein (R09395, EC 2.8.1.12). Catalysed by molybdopterin synthase catalytic subunit: KR767_12275.
* Adenylated molybdopterin => Molybdoenzyme molybdenum cofactor. Adenylated molybdopterin + Molybdate <=> Molybdoenzyme molybdenum cofactor + AMP + H2O (R09735, EC 2.10.1.1). Catalysed by molybdopterin molybdotransferase: KR767_12285.
* 7,8-Dihydroneopterin => 7,8-Dihydroxanthopterin. 7,8-Dihydroneopterin + Oxygen <=> 7,8-Dihydroxanthopterin + Formate + Glycolaldehyde (R11037, EC 1.13.11.81). Catalysed by 7,8-dihydroneopterin aldolase/epimerase/oxygenase: folB.
* 7,8-Dihydroneopterin <=> 7,8-Dihydromonapterin (R11073, EC 5.1.99.8). Catalysed by 7,8-dihydroneopterin aldolase/epimerase/oxygenase: folB.
* Dihydrofolate <=> Folate. Dihydrofolate + NAD+ <=> Folate + NADH + H+ (R02235, EC 1.5.1.3). Catalysed by dihydrofolate reductase: KR767_13180.
* Folate => Tetrahydrofolate. Tetrahydrofolate + 2 NAD+ <=> Folate + 2 NADH + 2 H+ (R00937, EC 1.5.1.3). Catalysed by dihydrofolate reductase: KR767_13180.
* Tetrahydrofolate <=> THF-L-glutamate. ATP + Tetrahydrofolate + L-Glutamate <=> ADP + Orthophosphate + THF-L-glutamate (R00942, EC 6.3.2.17). Catalysed by dihydrofolate synthase / folylpolyglutamate synthase: folC.
* Folate => Tetrahydrofolate. Tetrahydrofolate + 2 NADP+ <=> Folate + 2 NADPH + 2 H+ (R00940, EC 1.5.1.3). Catalysed by dihydrofolate reductase: KR767_13180.
* Dihydrofolate <=> Folate. Dihydrofolate + NADP+ <=> Folate + NADPH + H+ (R02236, EC 1.5.1.3). Catalysed by dihydrofolate reductase: KR767_13180.
* Tetrahydrobiopterin => 4a-Hydroxytetrahydrobiopterin. L-Phenylalanine + Tetrahydrobiopterin + Oxygen <=> L-Tyrosine + 4a-Hydroxytetrahydrobiopterin (R07211, EC 1.14.16.1). Catalysed by phenylalanine-4-hydroxylase: phhA (KR767_06340).
* 4a-Hydroxytetrahydrobiopterin => Dihydrobiopterin. 4a-Hydroxytetrahydrobiopterin <=> Dihydrobiopterin + H2O (R04734, EC 4.2.1.96). Catalysed by 4a-hydroxytetrahydrobiopterin dehydratase: KR767_00510.
* 7,8-Dihydrobiopterin => Tetrahydrobiopterin. Tetrahydrobiopterin + NADP+ <=> 7,8-Dihydrobiopterin + NADPH + H+ (R11765, EC 1.5.1.3, 1.5.1.33). Catalysed by dihydrofolate reductase: KR767_13180; pteridine reductase: KR767_08675.
* Molybdoenzyme molybdenum cofactor => Guanylyl molybdenum cofactor. Molybdoenzyme molybdenum cofactor + GTP <=> Guanylyl molybdenum cofactor + Diphosphate (R11581, EC 2.7.7.77). Catalysed by molybdenum cofactor guanylyltransferase: KR767_10360.
* 4-Amino-4-deoxychorismate => 4-Aminobenzoate. 4-Amino-4-deoxychorismate <=> 4-Aminobenzoate + Pyruvate (R05553, EC 4.1.3.38). Catalysed by 4-amino-4-deoxychorismate lyase: pabC (KR767_21090).
* Biopterin => Tetrahydrobiopterin. Tetrahydrobiopterin + 2 NADP+ <=> Biopterin + 2 NADPH + 2 H+ (R01812, EC 1.5.1.33). Catalysed by pteridine reductase: KR767_08675.
* Biopterin => 7,8-Dihydrobiopterin. 7,8-Dihydrobiopterin + NADP+ <=> Biopterin + NADPH + H+ (R12644, EC 1.5.1.33). Catalysed by pteridine reductase: KR767_08675.
* Chorismate => 4-Amino-4-deoxychorismate. Chorismate + 2 L-Glutamine + H2O <=> 4-Amino-4-deoxychorismate + 2 L-Glutamate + Ammonia (R12939, EC 2.6.1.123). Catalysed by 4-amino-4-deoxychorismate synthase (2-amino-4-deoxychorismate-forming) component I: KR767_21095.
* THF-polyglutamate <=> THF-polyglutamate. ATP + THF-polyglutamate(n) + L-Glutamate <=> ADP + Orthophosphate + THF-polyglutamate(n+1) (R04241, EC 6.3.2.17). Catalysed by dihydrofolate synthase / folylpolyglutamate synthase: folC.

Name of this pathway: Folate biosynthesis - Luteibacter anthropi
KEGG pathway lanh00790
Class: Metabolism > Metabolism of cofactors and vitamins

## Modules complete in this genome
* Tetrahydrofolate biosynthesis, GTP => THF (M00126)
* PreQ1 biosynthesis, GTP => 7-Aminomethyl-7-deazaguanine (M00988)
